L-methionine biosynthesis via salvage pathway in Leptospira noumeaensis

Class: Amino-acid biosynthesis. Proteins placed by automatic annotation (unreviewed entries).

Sub-pathway: L-methionine from S-methyl-5-thio-alpha-D-ribose 1-phosphate
Step 1 of 6: S-methyl-5-thioribose-1-phosphate isomerase (EC 5.3.1.23). Genes: mtnA (EHQ24_08645, A0A4R9I7L0)
  5-(methylsulfanyl)-alpha-D-ribose 1-phosphate = 5-(methylsulfanyl)-D-ribulose 1-phosphate [RHEA:19989]
Step 2 of 6: methylthioribulose 1-phosphate dehydratase (EC 4.2.1.109). Genes: mtnB (EHQ24_07915, A0A4R9IAV6)
  5-(methylsulfanyl)-D-ribulose 1-phosphate = 5-methylsulfanyl-2,3-dioxopentyl phosphate + H2O [RHEA:15549]
Step 3 of 6: acireductone synthase (EC 3.1.3.77). Genes: mtnC (EHQ24_08795, A0A4R9I7N3)
  5-methylsulfanyl-2,3-dioxopentyl phosphate + H2O = 1,2-dihydroxy-5-(methylsulfanyl)pent-1-en-3-one + phosphate [RHEA:21700]
Step 5 of 6: acireductone dioxygenase (Ni(2+)-requiring) (EC 1.13.11.53); acireductone dioxygenase (Fe(2+)-requiring) (EC 1.13.11.54). Genes: mtnD (EHQ24_05600, A0A4R9IHI5)
  1,2-dihydroxy-5-(methylsulfanyl)pent-1-en-3-one + O2 = 3-(methylsulfanyl)propanoate + CO + formate + 2 H(+) [RHEA:14161]
  1,2-dihydroxy-5-(methylsulfanyl)pent-1-en-3-one + O2 = 4-methylsulfanyl-2-oxobutanoate + formate + 2 H(+) [RHEA:24504]
